Siroheme biosynthesis in Photobacterium carnosum

Class: Porphyrin-containing compound metabolism. Proteins placed by automatic annotation (unreviewed entries).

Sub-pathway: precorrin-2 from uroporphyrinogen III
Step 1 of 1: uroporphyrinogen-III C-methyltransferase (EC 2.1.1.107); sirohydrochlorin ferrochelatase (EC 4.99.1.4); precorrin-2 dehydrogenase (EC 1.3.1.76). Genes: cobA (CIK00_18260, A0A2N4UN32)
  uroporphyrinogen III + 2 S-adenosyl-L-methionine = precorrin-2 + 2 S-adenosyl-L-homocysteine + H(+) [RHEA:32459]
  siroheme + 2 H(+) = sirohydrochlorin + Fe(2+) [RHEA:24360]
  precorrin-2 + NAD(+) = sirohydrochlorin + NADH + 2 H(+) [RHEA:15613]

Sub-pathway: sirohydrochlorin from precorrin-2
Step 1 of 1: precorrin-2 dehydrogenase (EC 1.3.1.76). Genes: CIK00_04725 (A0A2N4UVQ0)
  precorrin-2 + NAD(+) = sirohydrochlorin + NADH + 2 H(+) [RHEA:15613]

Not placed at a step:
Other members. Genes: cobA (CIK00_10965, A0A2N4URY3)
